Organism: Hydrogenophaga pseudoflava. Proteins placed by automatic annotation (unreviewed entries).

Sub-pathway: D-glyceraldehyde 3-phosphate and glycerone phosphate from D-glucose
Step 2 of 4: glucose-6-phosphate isomerase (EC 5.3.1.9). Genes: pgi (HPF_08850, A0A4P6WV95)
  alpha-D-glucose 6-phosphate = beta-D-fructose 6-phosphate [RHEA:11816]
Step 3 of 4: diphosphate--fructose-6-phosphate 1-phosphotransferase (EC 2.7.1.90). Genes: pfp (HPF_04940, A0A4P6WU77)
  beta-D-fructose 6-phosphate + diphosphate = beta-D-fructose 1,6-bisphosphate + phosphate + H(+) [RHEA:13613]
Step 4 of 4: fructose-bisphosphate aldolase (EC 4.1.2.13). Genes: fda2 (HPF_22300, A0A4P6X651), fda1 (HPF_06225, A0A4V1ABA4)
  beta-D-fructose 1,6-bisphosphate = D-glyceraldehyde 3-phosphate + dihydroxyacetone phosphate [RHEA:14729]

Sub-pathway: D-glyceraldehyde 3-phosphate from glycerone phosphate
Step 1 of 1: triose-phosphate isomerase (EC 5.3.1.1). Genes: tpiA (HPF_07480, A0A4P6WY50)
  D-glyceraldehyde 3-phosphate = dihydroxyacetone phosphate [RHEA:18585]

Sub-pathway: pyruvate from D-glyceraldehyde 3-phosphate
Step 2 of 5: phosphoglycerate kinase (EC 2.7.2.3). Genes: pgk1 (HPF_06220, A0A4P6WTX3), pgk2 (HPF_22510, A0A4P6X2I5)
  (2R)-3-phosphoglycerate + ATP = (2R)-3-phospho-glyceroyl phosphate + ADP [RHEA:14801]
Step 3 of 5: phosphoglycerate mutase (2,3-diphosphoglycerate-dependent) (EC 5.4.2.11); phosphoglycerate mutase (2,3-diphosphoglycerate-independent) (EC 5.4.2.12). Genes: gpmA (HPF_04965, A0A4P6WT93)
  (2R)-2-phosphoglycerate = (2R)-3-phosphoglycerate [RHEA:15901]
Step 4 of 5: phosphopyruvate hydratase (EC 4.2.1.11). Genes: eno (HPF_17725, A0A4P6X326)
  (2R)-2-phosphoglycerate = phosphoenolpyruvate + H2O [RHEA:10164]
Step 5 of 5: pyruvate kinase (EC 2.7.1.40). Genes: pykA (HPF_22305, A0A4P6X6T2)
  pyruvate + ATP = phosphoenolpyruvate + ADP + H(+) [RHEA:18157]

Pathway: glycolysis (carbohydrate degradation) in Hydrogenophaga pseudoflava.
